Protein modification > lipidation > glycophosphatidylinositol (GPI) anchor addition > GPI pre-assembly > GPI N-acetylglucosamine transferase complex > component PIG-Q
Marchantia polymorpha, MapMan bin assignment (MapMan store resource 538)

Identifier: 18.3.4.1.1.5
Parent bin: Protein modification > lipidation > glycophosphatidylinositol (GPI) anchor addition > GPI pre-assembly > GPI N-acetylglucosamine transferase complex

Genes assigned to this bin (1):
- mapoly0019s0088
